Organism: Plectonema cf. radiosum LEGE 06105. Proteins placed by automatic annotation (unreviewed entries).

Sub-pathway: 2-oxobutanoate from L-threonine
Step 1 of 1: threonine ammonia-lyase (EC 4.3.1.19). Genes: ilvA (IQ247_22185, A0A8J7F345)
  L-threonine = 2-oxobutanoate + NH4(+) [RHEA:22108]

Sub-pathway: 2-oxobutanoate from pyruvate
Step 1 of 3: (R)-citramalate synthase (EC 2.3.3.21). Genes: cimA (IQ247_12240, A0A8J7F030)
  pyruvate + acetyl-CoA + H2O = (3R)-citramalate + CoA + H(+) [RHEA:19045]

Sub-pathway: L-isoleucine from 2-oxobutanoate
Step 1 of 4: acetolactate synthase (EC 2.2.1.6). Genes: ilvB (IQ247_24780, A0A8J7F6Y7), ilvN (IQ247_17970, A0A8J7K168)
  2 pyruvate + H(+) = (2S)-2-acetolactate + CO2 [RHEA:25249]
Step 2 of 4: ketol-acid reductoisomerase (NADP(+)) (EC 1.1.1.86); ketol-acid reductoisomerase [NAD(P)(+)] (EC 1.1.1.383). Genes: ilvC (IQ247_24200, A0A8J7F5L7)
  (2R)-2,3-dihydroxy-3-methylbutanoate + NADP(+) = (2S)-2-acetolactate + NADPH + H(+) [RHEA:22068]
  (2R,3R)-2,3-dihydroxy-3-methylpentanoate + NADP(+) = (S)-2-ethyl-2-hydroxy-3-oxobutanoate + NADPH + H(+) [RHEA:13493]
Step 3 of 4: dihydroxy-acid dehydratase (EC 4.2.1.9). Genes: ilvD (IQ247_30900, A0A8J7F5K5)
  (2R,3R)-2,3-dihydroxy-3-methylpentanoate = (S)-3-methyl-2-oxopentanoate + H2O [RHEA:27694]
  (2R)-2,3-dihydroxy-3-methylbutanoate = 3-methyl-2-oxobutanoate + H2O [RHEA:24809]

Pathway: L-isoleucine biosynthesis (amino-acid biosynthesis) in Plectonema cf. radiosum LEGE 06105.
